L-methionine biosynthesis via de novo pathway in Dinoponera quadriceps

Class: Amino-acid biosynthesis. Proteins placed by automatic annotation (unreviewed entries).

Other members. Genes: LOC106742494 (A0A6P3WXT3), LOC106742440 (A0A6P3WXV2), LOC106742495 (A0A6P3WYE6)
